Organism: Ascoidea rubescens DSM 1968. Proteins placed by automatic annotation (unreviewed entries).

Member: ribonucleoside-diphosphate reductase (EC 1.17.4.1). Genes: ASCRUDRAFT_74753 (A0A1D2VL71)
  a 2'-deoxyribonucleoside 5'-diphosphate + [thioredoxin]-disulfide + H2O = a ribonucleoside 5'-diphosphate + [thioredoxin]-dithiol [RHEA:23252]

Pathway: DNA replication (genetic information processing) in Ascoidea rubescens DSM 1968.
